Organism: Corynebacterium glyciniphilum AJ 3170. Proteins placed by automatic annotation (unreviewed entries).

Sub-pathway: S-adenosyl-L-methionine from L-methionine
Step 1 of 1: methionine adenosyltransferase (EC 2.5.1.6). Genes: metK (CGLY_08365, X5DLX1)
  L-methionine + ATP + H2O = S-adenosyl-L-methionine + phosphate + diphosphate [RHEA:21080]

Pathway: S-adenosyl-L-methionine biosynthesis (amino-acid biosynthesis) in Corynebacterium glyciniphilum AJ 3170.
